A KEGG organism pathway
Organism: Trichechus manatus latirostris (Florida manatee) (Eukaryotes > Animals > Mammals > other Eutheria)
Genes are placed on KEGG's reference pathway by orthology. The organism may not use every step.

## Interactions and regulation (reference wiring, genes placed by orthology)
- Key: -> activation, -| inhibition, => induced expression, =| repressed expression, --- binding, -+- dissociation, ..> indirect effect, -/- lost interaction, ... state change.
- CACNA1G/CACNA1H/CACNA1I is linked to TRPC1/TRPC4/TRPC5 (relation type not given)
- GABBR1/GABBR2 is linked to KCNJ11 group (KCNJ11, KCNJ3, KCNJ6, KCNJ9, KCNJ5) (relation type not given)
- Estradiol-17beta is linked to KISS1 (relation type not given)
- KISS1 is linked to KISS1R (relation type not given)
- KISS1R is linked to GNA11/101347192 [GNAQ], PIK3R2 group (PIK3R2, PIK3R1, PIK3R3, PIK3CA, PIK3CB, PIK3CD) and ARRB2/ARRB1 (relation type not given)
- GNA11/101347192 [GNAQ] is linked to PLCB3 group (PLCB3, PLCB2, PLCB1, PLCB4) (relation type not given)
- PLCB3 group is linked to Diacylglycerol and D-myo-Inositol 1,4,5-trisphosphate (relation type not given)
- Diacylglycerol is linked to PRKCA/PRKCB/PRKCG, TRPC1/TRPC4/TRPC5 and KCNJ11 group (relation type not given)
- PRKCA/PRKCB/PRKCG is linked to HRAS/KRAS/NRAS and KCNN1 group (KCNN1, KCNN2, KCNN3, KCNN4) (relation type not given)
- HRAS/KRAS/NRAS is linked to RAF1 (relation type not given)
- RAF1 is linked to MAP2K1/MAP2K2 (relation type not given)
- MAP2K1/MAP2K2 is linked to MAPK3/MAPK1 (relation type not given)
- MAPK3/MAPK1 is linked to GNRH1 (relation type not given)
- D-myo-Inositol 1,4,5-trisphosphate is linked to ITPR1/ITPR2/ITPR3 (relation type not given)
- ITPR1/ITPR2/ITPR3 is linked to Calcium cation (relation type not given)
- Calcium cation is linked to PRKCA/PRKCB/PRKCG (relation type not given)
- ARRB2/ARRB1 is linked to MAPK3/MAPK1 (relation type not given)
- PIK3R2 group is linked to AKT3/AKT2/AKT1 (relation type not given)
- AKT3/AKT2/AKT1 is linked to GNRH1 (relation type not given)
- Testosterone is linked to KISS1 (relation type not given)
- Estradiol-17beta is linked to ESR2 and GPER1 (relation type not given)
- ESR2 is linked to CACNA1G, CACNA1H and CACNA1I (relation type not given)

## Genes
- PIK3CA (101346849): phosphatidylinositol 4,5-bisphosphate 3-kinase catalytic subunit alpha isoform isoform X1 [K00922; EC 2.7.1.153]
- PIK3CB (101358678): phosphatidylinositol 4,5-bisphosphate 3-kinase catalytic subunit beta isoform isoform X1 [K00922; EC 2.7.1.153]
- PIK3CD (101359658): phosphatidylinositol 4,5-bisphosphate 3-kinase catalytic subunit delta isoform isoform X2 [K00922; EC 2.7.1.153]
- PIK3R2 (101343804): phosphatidylinositol 3-kinase regulatory subunit beta [K02649]
- PIK3R1 (101347746): phosphatidylinositol 3-kinase regulatory subunit alpha isoform X1 [K02649]
- PIK3R3 (101351035): phosphatidylinositol 3-kinase regulatory subunit gamma [K02649]
- PRKCA (101348250): protein kinase C alpha type isoform X2 [K02677; EC 2.7.11.13]
- HRAS (101342804): GTPase HRas isoform X2 [K02833]
- GPER1 (101355130): G-protein coupled estrogen receptor 1 [K04246]
- RAF1 (101357840): RAF proto-oncogene serine/threonine-protein kinase [K04366; EC 2.7.11.1]
- MAP2K1 (101343332): mitogen-activated protein kinase kinase 1 [K04368; EC 2.7.12.2]
- MAP2K2 (101341078): mitogen-activated protein kinase kinase 2 [K04369; EC 2.7.12.2]
- MAPK3 (101340589): mitogen-activated protein kinase 1/3 [K04371; EC 2.7.11.24]
- MAPK1 (101358526): mitogen-activated protein kinase 1/3 [K04371; EC 2.7.11.24]
- ARRB2 (101341907): beta-arrestin-2 isoform X2 [K04439]
- ARRB1 (101354945): beta-arrestin-1 [K04439]
- AKT3 (101350197): RAC serine/threonine-protein kinase [K04456; EC 2.7.11.1]
- AKT2 (101356099): RAC serine/threonine-protein kinase [K04456; EC 2.7.11.1]
- AKT1 (101360493): RAC serine/threonine-protein kinase [K04456; EC 2.7.11.1]
- GABBR1 (101350753): gamma-aminobutyric acid type B receptor subunit 1 [K04615]
- GABBR2 (101360475): gamma-aminobutyric acid type B receptor subunit 2 [K04615]
- 101347192: guanine nucleotide-binding protein G(q) subunit alpha [K04634]
- GNA11 (101345890): guanine nucleotide-binding protein subunit alpha-11 [K04635]
- CACNA1C (101360945): voltage-dependent L-type calcium channel subunit alpha-1C isoform X1 [K04850]
- CACNA1D (101357085): voltage-dependent L-type calcium channel subunit alpha-1D isoform X1 [K04851]
- CACNA1F (101340818): voltage-dependent L-type calcium channel subunit alpha-1F isoform X1 [K04853]
- CACNA1G (101351856): voltage-dependent T-type calcium channel subunit alpha-1G isoform X1 [K04854]
- CACNA1H (101344111): voltage-dependent T-type calcium channel subunit alpha-1H [K04855]
- CACNA1I (101345870): voltage-dependent T-type calcium channel subunit alpha-1I [K04856]
- CACNA1S (101343945): voltage-dependent L-type calcium channel subunit alpha-1S [K04857]
- KCNN1 (101344491): small conductance calcium-activated potassium channel protein 1 [K04942]
- KCNN2 (101360667): small conductance calcium-activated potassium channel protein 2 isoform X1 [K04943]
- KCNN3 (101359326): small conductance calcium-activated potassium channel protein 3 isoform X1 [K04944]
- KCNN4 (101351974): intermediate conductance calcium-activated potassium channel protein 4 [K04945]
- HCN1 (101346236): potassium/sodium hyperpolarization-activated cyclic nucleotide-gated channel 1 [K04954]
- HCN2 (101352023): potassium/sodium hyperpolarization-activated cyclic nucleotide-gated channel 2 [K04955]
- HCN3 (101350923): potassium/sodium hyperpolarization-activated cyclic nucleotide-gated channel 3 [K04956]
- ITPR1 (101346534): inositol 1,4,5-trisphosphate receptor type 1 [K04958]
- ITPR2 (101356404): inositol 1,4,5-trisphosphate receptor type 2 [K04959]
- ITPR3 (101354392): inositol 1,4,5-trisphosphate receptor type 3 [K04960]
- TRPC1 (101341013): short transient receptor potential channel 1 isoform X2 [K04964]
- TRPC4 (101342560): short transient receptor potential channel 4 isoform X2 [K04967]
- TRPC5 (101355447): short transient receptor potential channel 5 [K04968]
- KCNJ3 (101354503): G protein-activated inward rectifier potassium channel 1 isoform X1 [K04997]
- KCNJ5 (101341082): G protein-activated inward rectifier potassium channel 4 [K04999]
- KCNJ6 (101359245): G protein-activated inward rectifier potassium channel 2 [K05000]
- KCNJ9 (101356093): G protein-activated inward rectifier potassium channel 3 [K05002]
- KCNJ11 (101358977): ATP-sensitive inward rectifier potassium channel 11 isoform X1 [K05004]
- GNRH1 (101352729): progonadoliberin-1 [K05252]
- PLCB3 (101344242): 1-phosphatidylinositol 4,5-bisphosphate phosphodiesterase beta-3 [K05858; EC 3.1.4.11]
- PLCB2 (101349967): 1-phosphatidylinositol 4,5-bisphosphate phosphodiesterase beta-2 isoform X1 [K05858; EC 3.1.4.11]
- PLCB1 (101352296): 1-phosphatidylinositol 4,5-bisphosphate phosphodiesterase beta-1 isoform X1 [K05858; EC 3.1.4.11]
- PLCB4 (101361375): 1-phosphatidylinositol 4,5-bisphosphate phosphodiesterase beta-4 [K05858; EC 3.1.4.11]
- SPP1 (101343228): osteopontin [K06250]
- KRAS (101347525): GTPase KRas isoform X3 [K07827]
- NRAS (101344230): GTPase NRas isoform X1 [K07828]
- KISS1R (101349961): LOW QUALITY PROTEIN: kiSS-1 receptor [K08374]
- LHB (101354944): LOW QUALITY PROTEIN: lutropin subunit beta [K08521]
- CGA (101345506): glycoprotein hormones alpha chain [K08522]
- ESR2 (101351029): estrogen receptor beta [K08551]
- PRKCB (101356454): classical protein kinase C beta type [K19662; EC 2.7.11.13]
- PRKCG (101351254): classical protein kinase C gamma type [K19663; EC 2.7.11.13]
- KISS1 (101361427): metastasis-suppressor KiSS-1 [K23140]

The pathway described above: GnRH secretion - Trichechus manatus latirostris (Florida manatee)
KEGG pathway tmu04929
Class: Organismal Systems > Endocrine system
